Cysteine Metabolism in Bordetella petrii DSM 12804
Subsystem of EMBL GEMs Bordetella petrii DSM 12804, a genome-scale metabolic model of Bordetella petrii DSM 12804. It holds 12 reactions and 14 genes.
The model file names no subsystems; reactions are grouped by the subsystem or pathway that their identifiers have in BiGG, VMH, KEGG or MetaCyc, so a group may be only a fragment of its pathway.

- Cys-Gly + H2O -> L-Cysteine + Glycine in the cytosol. Alanyl aminopeptidase (cys-gly) (EC 3.4.13.18), encoded by WP_012248694.1 or WP_012249651.1 or WP_012249685.1.
- L-Cysteine + H2O -> Hydrogen sulfide + Ammonium + Pyruvate in the cytosol. Cysteine Desulfhydrase (EC 4.4.1.8), encoded by WP_012251058.1.
- O-Acetyl-L-serine + Hydrogen sulfide -> Acetate + L-Cysteine + H+ in the cytosol. Cysteine synthase (EC 2.5.1.65), encoded by WP_012248819.1.
- L-Cysteine -> L-Alanine + Sulfur in the cytosol. Cysteine desulfurase, encoded by WP_012249685.1.
- ATP + GTP + H2O + Sulfate -> Adenosine 5'-phosphosulfate + GDP + Phosphate + Diphosphate in the cytosol. Sulfate adenyltransferase (EC 2.7.7.4), encoded by WP_012251771.1 or (WP_012248831.1 and WP_012248832.1).
- Adenosine 5'-phosphosulfate + ATP -> ADP + H+ + 3'-Phosphoadenylyl sulfate in the cytosol. Adenylyl-sulfate kinase (EC 2.7.1.25), encoded by WP_012251493.1 or (WP_012248831.1 and WP_012248832.1).
- 3'-Phosphoadenylyl sulfate + Reduced thioredoxin -> 2 H+ + Adenosine 3',5'-bisphosphate + Sulfite + Oxidized thioredoxin in the cytosol. Phosphoadenylyl-sulfate reductase (thioredoxin) (EC 1.8.4.8), encoded by WP_012249463.1 or WP_041862844.1.
- H2O + Adenosine 3',5'-bisphosphate -> AMP + Phosphate in the cytosol. 3',5'-bisphosphate nucleotidase (EC 3.1.3.7), no gene assigned.
- Glutaredoxin (reduced) + 3'-Phosphoadenylyl sulfate -> Glutaredoxin (oxidized) + 2 H+ + Adenosine 3',5'-bisphosphate + Sulfite in the cytosol. Phosphoadenylyl-sulfate reductase (glutaredoxin) (EC 1.8.4.8), encoded by WP_012251522.1.
- Acetyl-CoA + L-Serine <-> O-Acetyl-L-serine + CoA in the cytosol. Serine O-acetyltransferase (EC 2.3.1.30), encoded by WP_012250306.1.
- O-Acetyl-L-serine + Thiosulfate -> Acetate + S-Sulfo-L-cysteine in the cytosol. O-acetyl-L-serine sulfhydrylase (EC 2.5.1.47), encoded by WP_012248819.1 or WP_012249054.1.
- 2 Reduced glutathione + S-Sulfo-L-cysteine -> L-Cysteine + Oxidized glutathione + H+ + Sulfite in the cytosol. S-sulfo-L-cysteine sulfite lyase, no gene assigned.

Genes: WP_012251493.1, WP_012248831.1, WP_012248832.1, WP_012248694.1, WP_012249651.1, WP_012249685.1, WP_012251058.1, WP_012248819.1, WP_012249463.1, WP_041862844.1, WP_012251522.1, WP_012251771.1, WP_012250306.1, WP_012249054.1